PH01000242G0910 targets
Phyllostachys heterocycla, PlantRegMap

Method: promoter motif matches that lie in conserved elements or pass the FunTFBS conservation filter

Targets with a functional binding site (FunTFBS) (54):
PH01000008G1530, PH01000010G1130, PH01000017G0450, PH01000033G1800, PH01000045G0230, PH01000056G1500, PH01000108G1000, PH01000114G0970, PH01000122G1280, PH01000135G1210, PH01000150G1150, PH01000198G1100, PH01000223G0040, PH01000290G0740, PH01000338G0170, PH01000357G0520, PH01000428G0370, PH01000560G0740, PH01000589G0750, PH01000603G0860, PH01000630G0150, PH01000810G0780, PH01000843G0560, PH01000875G0690, PH01000922G0150,
PH01001113G0110, PH01001153G0100, PH01001175G0040, PH01001446G0210, PH01001552G0320, PH01001588G0450, PH01001592G0080, PH01001635G0290, PH01001656G0300, PH01001659G0260, PH01001740G0260, PH01001763G0090, PH01001814G0430, PH01001993G0120, PH01002146G0170, PH01002230G0220, PH01002392G0160, PH01002440G0180, PH01002561G0240, PH01002571G0300, PH01002739G0330, PH01003422G0170, PH01003763G0110, PH01003974G0030, PH01003996G0070,
PH01004045G0170, PH01004598G0010, PH01005293G0040, PH01006031G0060

Targets with a motif in a conserved element (85):
PH01000000G0910, PH01000000G0960, PH01000002G4250, PH01000003G0060, PH01000005G2890, PH01000011G2670, PH01000012G1900, PH01000014G1430, PH01000019G0150, PH01000022G0660, PH01000038G1330, PH01000042G1280, PH01000042G2190, PH01000049G2360, PH01000053G1380, PH01000085G0420, PH01000114G0030, PH01000143G0730, PH01000154G1220, PH01000160G0940, PH01000173G0470, PH01000175G0990, PH01000225G1470, PH01000239G0530, PH01000264G1180,
PH01000283G0400, PH01000290G0170, PH01000319G0720, PH01000322G0510, PH01000323G0500, PH01000325G0810, PH01000331G0860, PH01000343G0410, PH01000357G1050, PH01000359G0930, PH01000386G0730, PH01000479G0310, PH01000493G0150, PH01000531G0200, PH01000569G0800, PH01000603G0050, PH01000614G0160, PH01000650G0610, PH01000653G0090, PH01000656G0690, PH01000666G0360, PH01000686G0340, PH01000721G0380, PH01000809G0180, PH01000853G0020,
PH01000871G0250, PH01000871G0650, PH01000936G0260, PH01000951G0320, PH01000989G0220, PH01001105G0180, PH01001141G0100, PH01001182G0420, PH01001288G0390, PH01001295G0520, PH01001425G0460, PH01001592G0030, PH01001637G0470, PH01001710G0200, PH01001818G0300, PH01001858G0020, PH01001936G0100, PH01002076G0320, PH01002100G0310, PH01002201G0080, PH01002207G0220, PH01002656G0020, PH01002764G0170, PH01002847G0050, PH01003240G0100,
PH01003320G0070, PH01003475G0030, PH01003660G0030, PH01003798G0070, PH01003904G0130, PH01004004G0130, PH01004885G0050, PH01005355G0010, PH01005362G0110, PH01005488G0040
